Organism: Cardamine hirsuta
Source: MapMan bin assignment (PLAZA 5.0)

Protein complex (7):
CARHR062870, CARHR152320, CARHR222730, CARHR157330, CARHR075950, CARHR191700, CARHR120760

Protein (2):
CARHR150700, CARHR274210

Factor (16):
CARHR019800, CARHR022510, CARHR044210, CARHR068260, CARHR071480, CARHR098440, CARHR115560, CARHR139880, CARHR174340, CARHR182620, CARHR192110, CARHR201770, CARHR224390, CARHR246910, CARHR291730, CARHR293730

MapMan bin: Multi-process regulation > SnRK1-kinase regulatory system
Identifier: 27.3
Parent bin: Multi-process regulation
Child terms with annotated genes: Multi-process regulation > SnRK1-kinase regulatory system > SnRK1 protein kinase complex (7); Multi-process regulation > SnRK1-kinase regulatory system > SnRK1-activating protein kinase (GRIK) (2); Multi-process regulation > SnRK1-kinase regulatory system > SnRK1-interacting factor (FLZ) (16)
